Organism: Plectonema cf. radiosum LEGE 06105. Proteins placed by automatic annotation (unreviewed entries).

Sub-pathway: L-seryl-tRNA(Sec) from L-serine and tRNA(Sec)
Step 1 of 1: serine--tRNA ligase (EC 6.1.1.11). Genes: serS (IQ247_08445, A0A8J7F734)
  tRNA(Sec) + L-serine + ATP = L-seryl-tRNA(Sec) + AMP + diphosphate + H(+) [RHEA:42580]
  tRNA(Ser) + L-serine + ATP = L-seryl-tRNA(Ser) + AMP + diphosphate + H(+) [RHEA:12292]

Pathway: selenocysteinyl-tRNA(Sec) biosynthesis (aminoacyl-trna biosynthesis) in Plectonema cf. radiosum LEGE 06105.
